Pathway: Glycosaminoglycan degradation - Panthera tigris altaica (Amur tiger)
KEGG pathway ptg00531
Organism: Panthera tigris altaica (Amur tiger) (Eukaryotes > Animals > Mammals > Carnivora)
Derived from the reference map by orthology, which does not show that the pathway is active here.
Class: Metabolism > Glycan biosynthesis and metabolism

## Heparan sulfate degradation (module M00078, complete in this genome)
1. Heparan sulfate <=> (GlcA)2 (GlcN)1 (GlcNAc)1 (LIdoA)1 (S)4. Heparan sulfate + H2O <=> Heparan sulfate + G13034 (R07811, EC 3.2.1.166, 3.2.1.-). Catalysed by heparanase: HPSE (102965445); heparanase 2: HPSE2 (102953291).
2. (GlcA)2 (GlcN)1 (GlcNAc)1 (LIdoA)1 (S)4 => (GlcA)2 (GlcN)1 (GlcNAc)1 (LIdoA)1 (S)3. G13034 + H2O <=> G13035 + Sulfate (R07812, EC 3.1.6.13). Catalysed by iduronate 2-sulfatase: IDS (102968319).
3. (GlcA)2 (GlcN)1 (GlcNAc)1 (LIdoA)1 (S)3 => (GlcA)2 (GlcN)1 (GlcNAc)1 (S)3. G13035 + H2O <=> G13036 + L-Iduronic acid (R07813, EC 3.2.1.76). Catalysed by L-iduronidase: IDUA (102960759).
4. (GlcA)2 (GlcN)1 (GlcNAc)1 (S)3 => (GlcA)2 (GlcN)1 (GlcNAc)1 (S)2. G13036 + H2O <=> G13037 + Sulfate (R07814, EC 3.10.1.1). Catalysed by N-sulfoglucosamine sulfohydrolase: SGSH (102957138).
5. (GlcA)2 (GlcN)1 (GlcNAc)1 (S)2 => (GlcA)2 (GlcNAc)2 (S)2. Acetyl-CoA + G13037 <=> CoA + G13038 (R07815, EC 2.3.1.78). Catalysed by heparan-alpha-glucosaminide N-acetyltransferase: HGSNAT (102958238).
6. (GlcA)2 (GlcNAc)2 (S)2 => (GlcA)2 (GlcNAc)1 (S)2. G13038 + H2O <=> G13039 + N-Acetyl-D-glucosamine (R07816, EC 3.2.1.50). Catalysed by alpha-N-acetylglucosaminidase: NAGLU (102949025).
7. (GlcA)2 (GlcNAc)1 (S)2 => (GlcA)2 (GlcNAc)1 (S)1. Reaction R07817. No gene is listed for this step.
8. (GlcA)2 (GlcNAc)1 (S)1 => (GlcA)1 (GlcNAc)1 (S)1. G13040 + H2O <=> G09660 + D-Glucuronate (R07818, EC 3.2.1.31). Catalysed by beta-glucuronidase: GUSB (102964512).
9. (GlcA)1 (GlcNAc)1 (S)1 => (GlcA)1 (GlcNAc)1. G09660 + H2O <=> G02632 + Sulfate (R07819, EC 3.1.6.14). Catalysed by N-acetylglucosamine-6-sulfatase: GNS (102960432).

## Keratan sulfate degradation (module M00079, complete in this genome)
1. Keratan sulfate => (Gal)2 (GlcNAc)2 (S)3. Reaction R07805. No gene is listed for this step.
2. (Gal)2 (GlcNAc)2 (S)3 => (Gal)2 (GlcNAc)2 (S)2. G01945 + H2O <=> G01977 + Sulfate (R07806, EC 3.1.6.4). Catalysed by N-acetylgalactosamine-6-sulfatase: GALNS (102972741).
3. (Gal)2 (GlcNAc)2 (S)2 => (Gal)1 (GlcNAc)2 (S)2. G01977 + H2O <=> G13073 + D-Galactose (R07807, EC 3.2.1.23). Catalysed by beta-galactosidase: GLB1 (102971976).
4. (Gal)1 (GlcNAc)2 (S)2 => (Gal)1 (GlcNAc)2 (S)1. G13073 + H2O <=> G13074 + Sulfate (R07808, EC 3.1.6.14). Catalysed by N-acetylglucosamine-6-sulfatase: GNS.
5. (Gal)1 (GlcNAc)2 (S)1 => (Gal)1 (GlcNAc)1 (S)1. G13074 + H2O <=> G01391 + N-Acetyl-D-glucosamine (R07809, EC 3.2.1.52). Catalysed by hexosaminidase: HEXB (102964701), HEXA (102967409).
* Alternative to steps 4-5: (Gal)1 (GlcNAc)2 (S)2 => (Gal)1 (GlcNAc)1 (S)1. G13073 + H2O <=> G01391 + N-Acetyl-D-glucosamine 6-sulfate (R07810, EC 3.2.1.52). Catalysed by hexosaminidase: HEXB, HEXA.

## Dermatan sulfate degradation (module M00076, complete in this genome)
1. Dermatan sulfate => (GalNAc)2 (GlcA)1 (LIdoA)1 (S)3. Reaction R07820. No gene is listed for this step.
2. (GalNAc)2 (GlcA)1 (LIdoA)1 (S)3 => (GalNAc)2 (GlcA)1 (LIdoA)1 (S)2. G13041 + H2O <=> G13042 + Sulfate (R07821, EC 3.1.6.13). Catalysed by iduronate 2-sulfatase: IDS.
3. (GalNAc)2 (GlcA)1 (LIdoA)1 (S)2 => (GalNAc)2 (GlcA)1 (S)2. G13042 + H2O <=> G12336 + L-Iduronic acid (R07822, EC 3.2.1.76). Catalysed by L-iduronidase: IDUA.
4. (GalNAc)2 (GlcA)1 (S)2 => (GalNAc)2 (GlcA)1 (S)1. G12336 + H2O <=> G13043 + Sulfate (R07823, EC 3.1.6.12). Catalysed by arylsulfatase B: ARSB (102963642).
5. (GalNAc)2 (GlcA)1 (S)1 => DWA-2. G13043 + H2O <=> DWA-2 + N-Acetylgalactosamine (R07824, EC 3.2.1.35). Catalysed by hyaluronoglucosaminidase: 102964157, HYAL4 (102964452), SPAM1 (102964738), HYAL1 (102965224), HYAL3 (102966380).

## Further reactions
* (GalNAc)2 (GlcA)1 (S)2 => DWA-2. G12336 + H2O <=> DWA-2 + N-Acetylgalactosamine 4-sulfate (R07825, EC 3.2.1.35). Catalysed by hyaluronoglucosaminidase: 102964157, HYAL4, SPAM1, HYAL1, HYAL3.
* Hyaluronic acid => (GlcA)2 (GlcNAc)2. Hyaluronic acid + H2O <=> Hyaluronic acid + G00526 (R10905, EC 3.2.1.35). Catalysed by hyaluronoglucosaminidase: 102964157, HYAL4, SPAM1, HYAL1, HYAL3.
* (GlcA)2 (GlcNAc)2 => (GlcA)1 (GlcNAc)2. G00526 + H2O <=> G00711 + D-Glucuronate (R10830, EC 3.2.1.31). Catalysed by beta-glucuronidase: GUSB.

## Modules complete in this genome
* Dermatan sulfate degradation (M00076)
* Chondroitin sulfate degradation (M00077)
* Heparan sulfate degradation (M00078)
* Keratan sulfate degradation (M00079)
